Organism: Anaerohalosphaera lusitana ST-NAGAB-D1, genome GCF_002007645.1 (Planctomycetota); 8 of 16 orthologous groups of one pathway present.

- RpoA, DNA-directed RNA polymerase, alpha subunit/40 kD subunit (COG0202): STSP2_RS09835 (WP_146662224.1, 430 aa), STSP2_RS14620 (WP_146663472.1, 332 aa)
- RpoB, DNA-directed RNA polymerase, beta subunit/140 kD subunit (COG0085): STSP2_RS14785 (WP_146663503.1, 1252 aa)
- RpoC, DNA-directed RNA polymerase, beta' subunit/160 kD subunit (COG0086): STSP2_RS14780 (WP_146663502.1, 1425 aa)
- RpoD, DNA-directed RNA polymerase, sigma subunit (sigma70/sigma32) (COG0568): STSP2_RS02880 (WP_146659695.1, 542 aa), STSP2_RS04080 (WP_146660095.1, 270 aa), STSP2_RS08265 (WP_205848040.1, 621 aa)
- RpoE, DNA-directed RNA polymerase specialized sigma subunit, sigma24 family (COG1595): STSP2_RS03960 (WP_169852967.1, 177 aa), STSP2_RS04750 (WP_146660335.1, 189 aa), STSP2_RS04970 (WP_146660407.1, 183 aa), STSP2_RS05035 (WP_146660431.1, 193 aa), STSP2_RS05145 (WP_169853007.1, 191 aa), STSP2_RS05830 (WP_146660751.1, 195 aa), STSP2_RS05865 (WP_146660764.1, 181 aa), STSP2_RS05910 (WP_236782746.1, 181 aa), STSP2_RS06005 (WP_146660810.1, 184 aa), STSP2_RS06490 (WP_169853038.1, 174 aa), STSP2_RS07915 (WP_146661505.1, 193 aa), STSP2_RS07930 (WP_146661511.1, 186 aa), STSP2_RS07955 (WP_146661519.1, 201 aa), STSP2_RS08815 (WP_146661857.1, 177 aa), STSP2_RS09235 (WP_169853103.1, 178 aa), STSP2_RS09625 (WP_146662159.1, 185 aa), STSP2_RS10100 (WP_169853127.1, 613 aa), STSP2_RS10280 (WP_146662392.1, 182 aa), STSP2_RS10610 (WP_169853142.1, 188 aa), STSP2_RS10870 (WP_146662596.1, 178 aa), STSP2_RS11010 (WP_146662633.1, 184 aa), STSP2_RS11465 (WP_169853176.1, 178 aa), STSP2_RS11580 (WP_169853177.1, 176 aa), STSP2_RS11775 (WP_146662896.1, 184 aa), STSP2_RS11800 (WP_169853181.1, 200 aa), STSP2_RS12465 (WP_146663093.1, 205 aa), STSP2_RS13750 (WP_169853228.1, 178 aa), STSP2_RS14220 (WP_169853237.1, 202 aa), STSP2_RS14320 (WP_146663422.1, 185 aa), STSP2_RS14400 (WP_146663437.1, 652 aa), STSP2_RS15100 (WP_146663562.1, 181 aa), STSP2_RS15665 (WP_146663669.1, 181 aa), STSP2_RS16380 (WP_146663793.1, 194 aa), STSP2_RS16390 (WP_146663795.1, 187 aa)
- RpoN, DNA-directed RNA polymerase specialized sigma subunit, sigma54 homolog (COG1508): STSP2_RS02755 (WP_146659650.1, 487 aa)
- RpoZ, DNA-directed RNA polymerase, subunit K/omega (COG1758): STSP2_RS01755 (WP_146659270.1, 76 aa)
- FliA, DNA-directed RNA polymerase specialized sigma subunit (COG1191): STSP2_RS00355 (WP_146658794.1, 263 aa), STSP2_RS07585 (WP_146661387.1, 260 aa), STSP2_RS10405 (WP_146662432.1, 266 aa)
Not found in this genome: RpoE (COG3343), RpoEps (COG5503), RpoF (COG1460), RPB5 (COG2012), RPB7 (COG1095), RPB9 (COG1594), RPB11 (COG1761), RPC10 (COG1996)

Pathway or system: RNA polymerase.
